Organism: Mariprofundus aestuarium. Proteins placed by automatic annotation (unreviewed entries).

Member: glycerol-3-phosphate dehydrogenase [NAD(P)(+)] (EC 1.1.1.94); glycerol-3-phosphate dehydrogenase (NAD(+)) (EC 1.1.1.8). Genes: gpsA (Ga0123461_0202, A0A2K8KV35)
  sn-glycerol 3-phosphate + NAD(+) = dihydroxyacetone phosphate + NADH + H(+) [RHEA:11092]
  sn-glycerol 3-phosphate + NADP(+) = dihydroxyacetone phosphate + NADPH + H(+) [RHEA:11096]

Pathway: glycerophospholipid metabolism (membrane lipid metabolism) in Mariprofundus aestuarium.
